Tropane, piperidine and pyridine alkaloid biosynthesis in Cryptococcus neoformans
Subsystem of Cryptococcus neoformans var. grubii H99 (sysyboom/iCNG99), a genome-scale metabolic model of Cryptococcus neoformans. It holds 8 reactions and 10 genes.

reaction | equation | compartment | EC | gene rule | PMID
R00694_c: L-Phenylalanine:2-oxoglutarate aminotransferase | L-Phenylalanine + 2-Oxoglutarate <-> Phenylpyruvate + L-Glutamate | cytoplasm | 2.6.1.1, 2.6.1.5, 2.6.1.9, 2.6.1.57 | CNAG_06555 or CNAG_06088 or CNAG_06026 or CNAG_03812 or CNAG_03808 or CNAG_05676 or CNAG_03828 | -
R01370_c: Phenyllactate:NAD+ oxidoreductase | Phenyllactate + NAD+ <-> Phenylpyruvate + NADH + H+ | cytoplasm | 1.1.1.110, 1.1.1.237 | CNAG_05979 | -
R01371_c: phenyllactate:NADP+ oxidoreductase | Phenyllactate + NADP+ <-> Phenylpyruvate + NADPH + H+ | cytoplasm | 1.1.1.237 | CNAG_05979 | -
R00694_m: L-Phenylalanine:2-oxoglutarate aminotransferase | L-Phenylalanine + 2-Oxoglutarate <-> Phenylpyruvate + L-Glutamate | mitochondria | 2.6.1.1, 2.6.1.5, 2.6.1.9, 2.6.1.57 | CNAG_06555 or CNAG_06088 or CNAG_06026 or CNAG_03812 or CNAG_03808 or CNAG_05676 or CNAG_03828 | -
R04027_c: Amine:oxygen oxidoreductase (deaminating) (copper-containing) | Oxygen + N-Methylputrescine -> Hydrogen peroxide + Ammonia + 1-Methylpyrrolinium | cytoplasm | 1.4.3.21 | CNAG_05114 | -
R06740_c: diamine oxidase | Oxygen + H2O + Cadaverine -> Hydrogen peroxide + Ammonia + 5-Aminopentanal | cytoplasm | 1.4.3.21 | CNAG_05114 | -
R06728_ex: cocaine benzoylhydrolase | H2O + Cocaine -> H+ + Ecgonine methyl ester + Benzoate | extracellular | 3.1.1.1, 3.1.1.84 | CNAG_04869 | -
R02317_c: (S)-2-amino-6-oxohexanoate hydro-lyase (spontaneous) | H2O + H+ + (S)-2,3,4,5-Tetrahydropyridine-2-carboxylate <-> L-2-Aminoadipate 6-semialdehyde | cytoplasm | 1.2.1.31, 1.4.1.18 | - | -

Genes: CNAG_06555, CNAG_06088, CNAG_06026, CNAG_03812, CNAG_03808, CNAG_05676, CNAG_03828, CNAG_05979, CNAG_05114, CNAG_04869